A KEGG organism pathway
Organism: Glaciimonas sp. PAMC28666 (Prokaryotes > Bacteria > Betaproteobacteria > Glaciimonas)
Genes are placed on KEGG's reference pathway by orthology. The organism may not use every step.

Reactions
* 5-Carboxy-2-pentenoyl-CoA => (3S)-3-Hydroxyadipyl-CoA. 5-Carboxy-2-pentenoyl-CoA + H2O <=> (3S)-3-Hydroxyadipyl-CoA (R06942, EC 4.2.1.17). Catalysed by enoyl-CoA hydratase: JQN73_11845.
* (3S)-3-Hydroxyadipyl-CoA => 3-Oxoadipyl-CoA. (3S)-3-Hydroxyadipyl-CoA + NAD+ <=> 3-Oxoadipyl-CoA + NADH + H+ (R06941, EC 1.1.1.35). Catalysed by 3-hydroxyacyl-CoA dehydrogenase: JQN73_16875.

Compounds on the reference map, across all species
Cyclohexanone; Cyclohexylamine; Cyclohexanol; 2-Hydroxycyclohexan-1-one; N-(6-Aminohexanoyl)-6-aminohexanoate; epsilon-Caprolactone; 3-Oxoadipyl-CoA; 6-Aminohexanoate; Cyclohexylsulfamate; 6-Hydroxyhexan-6-olide; trans-1,2-Cyclohexanediol; 1,8-Diazacyclotetradecane-2,9-dione; Adipate semialdehyde; 6-Hydroxyhexanoic acid; Adipate; Cyclohexane-1,2-dione; epsilon-Caprolactam; Cyclohexane; N-Cyclohexylformamide; Cyclohexyl isocyanide; cis-1,2-Cyclohexanediol; Adipyl-CoA; 5-Carboxy-2-pentenoyl-CoA; (3S)-3-Hydroxyadipyl-CoA; [N-(6-Aminohexanoyl)]n; 6-Aminohexanoate cyclic oligomer

The pathway described above: Caprolactam degradation - Glaciimonas sp. PAMC28666
KEGG pathway glc00930
Class: Metabolism > Xenobiotics biodegradation and metabolism

Related pathways
* Benzoate degradation
